A KEGG organism pathway
Organism: Homoserinimonas hongtaonis (Prokaryotes > Bacteria > Actinomycetota > Homoserinimonas)
Derived from the reference map by orthology, which does not show that the pathway is active here.

## Reactions
2-Oxo-3-hydroxy-4-phosphobutanoate <=> O-Phospho-4-hydroxy-L-threonine. O-Phospho-4-hydroxy-L-threonine + 2-Oxoglutarate <=> 2-Oxo-3-hydroxy-4-phosphobutanoate + L-Glutamate (R05085, EC 2.6.1.52). Catalysed by phosphoserine aminotransferase: C2138_01745.
D-Ribose 5-phosphate + D-Glyceraldehyde 3-phosphate + L-Glutamine => Pyridoxal phosphate. D-Ribose 5-phosphate + D-Glyceraldehyde 3-phosphate + L-Glutamine <=> Pyridoxal phosphate + L-Glutamate + 3 H2O + Orthophosphate (R10089, EC 4.3.3.6). Catalysed by pyridoxal 5'-phosphate synthase pdxS subunit: C2138_06900; pyridoxal 5'-phosphate synthase pdxT subunit: C2138_06895.
O-Phospho-4-hydroxy-L-threonine => 4-Hydroxy-L-threonine. O-Phospho-4-hydroxy-L-threonine + H2O <=> 4-Hydroxy-L-threonine + Orthophosphate (R05086, EC 4.2.3.1). Catalysed by threonine synthase: C2138_03975, C2138_04215.
Pyridoxal => Pyridoxal phosphate. ATP + Pyridoxal <=> ADP + Pyridoxal phosphate (R00174, EC 2.7.1.35). Catalysed by pyridoxine kinase: C2138_06910.
Pyridoxine => Pyridoxine phosphate. ATP + Pyridoxine <=> ADP + Pyridoxine phosphate (R01909, EC 2.7.1.35). Catalysed by pyridoxine kinase: C2138_06910.
Pyridoxamine => Pyridoxamine phosphate. ATP + Pyridoxamine <=> ADP + Pyridoxamine phosphate (R02493, EC 2.7.1.35). Catalysed by pyridoxine kinase: C2138_06910.

This pathway is Vitamin B6 metabolism - Homoserinimonas hongtaonis.
KEGG pathway salc00750
Class: Metabolism > Metabolism of cofactors and vitamins

## Modules complete in this genome
Pyridoxal phosphate biosynthesis, R5P + glyceraldehyde-3P + glutamine => pyridoxal-P (M00916)
